Pyrimidine degradation in Ottowia oryzae KADR8-3

Genome GCF_003008535.1 (Betaproteobacteria); 7 of 7 orthologous groups present.

- SsuD, Pyrimidine monooxygenase RutA (COG2141; EC 1.14.99.46): C6570_RS08850 (WP_106702875.1, 369 aa), C6570_RS09860 (WP_106703045.1, 341 aa)
- PncA, Ureidoacrylate amidohydrolase (COG1335; EC 3.5.1.110): C6570_RS09955 (WP_106704632.1, 209 aa), C6570_RS12610 (WP_106703530.1, 185 aa), C6570_RS13560 (WP_106703691.1, 204 aa)
- RidA, Enamine deaminase RidA (COG0251; EC 3.5.99.10): C6570_RS07045 (WP_106702587.1, 158 aa), C6570_RS09235 (WP_106702940.1, 119 aa), C6570_RS11005 (WP_106703244.1, 151 aa)
- NfnB, Malonic semialdehyde reductase (COG0778; EC 1.1.1.298): C6570_RS08750 (WP_106702862.1, 228 aa), C6570_RS12755 (WP_106703557.1, 239 aa)
- YdfG, 3-hydroxy acid dehydrogenase (COG4221; 1.1.1.298;EC 1.1.1.381): C6570_RS11805 (WP_106703385.1, 301 aa), C6570_RS14100 (WP_106703789.1, 255 aa)
- RutF, NADH-flavin reductase (COG1853; EC 1.5.1.42): C6570_RS04015 (WP_106704508.1, 169 aa), C6570_RS09865 (WP_106704631.1, 205 aa)
- UraA, Xanthine/uracil permease (COG2233): C6570_RS00590 (WP_106701107.1, 428 aa), C6570_RS12915 (WP_106703582.1, 493 aa)
